GMP biosynthesis in Rhizophagus irregularis DAOM 181602=DAOM 197198

Class: Purine metabolism. Proteins placed by automatic annotation (unreviewed entries).

Sub-pathway: GMP from XMP (L-Gln route)
Step 1 of 1: GMP synthase (glutamine-hydrolyzing) (EC 6.3.5.2). Genes: GLOIN_2v1783134 (U9SMA1)
  XMP + L-glutamine + ATP + H2O = GMP + L-glutamate + AMP + diphosphate + 2 H(+) [RHEA:11680]
